A KEGG organism pathway
Organism: Cryptotermes secundus (drywood termite) (Eukaryotes > Animals > Insects > other Insecta)
The steps and any description are KEGG's general ones. This genome's genes are matched to them by orthology.

Reaction sequence 1
1) D-Fructose 6-phosphate => D-Glucosamine 6-phosphate. L-Glutamine + D-Fructose 6-phosphate <=> L-Glutamate + D-Glucosamine 6-phosphate (R00768, EC 2.6.1.16). Catalysed by glutamine---fructose-6-phosphate transaminase (isomerizing): 111869315.
2) D-Glucosamine 6-phosphate => N-Acetyl-D-glucosamine 6-phosphate. Acetyl-CoA + D-Glucosamine 6-phosphate <=> CoA + N-Acetyl-D-glucosamine 6-phosphate (R02058, EC 2.3.1.4). Catalysed by glucosamine-phosphate N-acetyltransferase: Gnpnat (111863092).
3) N-Acetyl-D-glucosamine 6-phosphate <=> N-Acetyl-alpha-D-glucosamine 1-phosphate (R08193, EC 5.4.2.3). Catalysed by phosphoacetylglucosamine mutase: nst (111868187).
4) N-Acetyl-alpha-D-glucosamine 1-phosphate => UDP-N-acetyl-alpha-D-glucosamine. UTP + N-Acetyl-alpha-D-glucosamine 1-phosphate <=> Diphosphate + UDP-N-acetyl-alpha-D-glucosamine (R00416, EC 2.7.7.23). Catalysed by UDP-N-acetylglucosamine/UDP-N-acetylgalactosamine diphosphorylase: mmy (111870745).

Reaction sequence 2
1) alpha-D-Glucose => alpha-D-Glucose 6-phosphate. ATP + alpha-D-Glucose <=> ADP + alpha-D-Glucose 6-phosphate (R01786, EC 2.7.1.1). Catalysed by hexokinase: 111864979, Hex-A (111875692).
2) alpha-D-Glucose 6-phosphate <=> D-Glucose 1-phosphate. D-Glucose 1-phosphate <=> alpha-D-Glucose 6-phosphate (R00959, EC 5.4.2.2). Catalysed by phosphoglucomutase: Pgm2a (111862699), Pgm1 (111871094).
3) D-Glucose 1-phosphate <=> UDP-glucose. UTP + D-Glucose 1-phosphate <=> Diphosphate + UDP-glucose (R00289, EC 2.7.7.9). Catalysed by UTP--glucose-1-phosphate uridylyltransferase: UGP (111863910).

Reaction sequence 3
1) D-Mannose => D-Mannose 6-phosphate. ATP + D-Mannose <=> ADP + D-Mannose 6-phosphate (R01326, EC 2.7.1.1). Catalysed by hexokinase: 111864979, Hex-A.
2) D-Mannose 6-phosphate <=> D-Mannose 1-phosphate (R01818, EC 5.4.2.8). Catalysed by phosphomannomutase: Pmm2 (111862268).
3) D-Mannose 1-phosphate <=> GDP-mannose. GTP + D-Mannose 1-phosphate <=> Diphosphate + GDP-mannose (R00885, EC 2.7.7.13). Catalysed by mannose-1-phosphate guanylyltransferase: Gmppa (111863518), Gmppb (111864210).

Reaction sequence 4
1) alpha-D-Galactose => alpha-D-Galactose 1-phosphate. ATP + alpha-D-Galactose <=> ADP + alpha-D-Galactose 1-phosphate (R01092, EC 2.7.1.6). Catalysed by galactokinase: 111875272.
2) alpha-D-Galactose 1-phosphate <=> UDP-alpha-D-galactose. UDP-glucose + alpha-D-Galactose 1-phosphate <=> D-Glucose 1-phosphate + UDP-alpha-D-galactose (R00955, EC 2.7.7.12). Catalysed by UDPglucose--hexose-1-phosphate uridylyltransferase: Galt (111864548).

Reaction sequence 5 (genes listed for only part of it)
1) UDP-glucose => UDP-glucuronate. UDP-glucose + H2O + 2 NAD+ <=> UDP-glucuronate + 2 NADH + 2 H+ (R00286, EC 1.1.1.22). Catalysed by UDPglucose 6-dehydrogenase: sgl (111865617).
2) UDP-glucuronate => UDP-D-xylose. UDP-glucuronate <=> UDP-D-xylose + CO2 (R01384, EC 4.1.1.35). Catalysed by UDP-glucuronate decarboxylase: Uxs (111875329).
3) UDP-D-xylose <=> UDP-L-arabinose. Reaction R01473. No gene is listed for this step.

Further reactions
- N-Acetyl-alpha-D-galactosamine 1-phosphate <=> UDP-N-acetyl-D-galactosamine. UTP + N-Acetyl-alpha-D-galactosamine 1-phosphate <=> Diphosphate + UDP-N-acetyl-D-galactosamine (R10183, EC 2.7.7.83). Catalysed by UDP-N-acetylglucosamine/UDP-N-acetylgalactosamine diphosphorylase: mmy.
- N-Acetyl-D-glucosamine => N-Acetyl-D-glucosamine 6-phosphate. ATP + N-Acetyl-D-glucosamine <=> ADP + N-Acetyl-D-glucosamine 6-phosphate (R01201, EC 2.7.1.59). Catalysed by N-acetylglucosamine kinase: 111861348.
- D-Fructose 6-phosphate <=> D-Mannose 6-phosphate. D-Mannose 6-phosphate <=> D-Fructose 6-phosphate (R00772, EC 5.3.1.8). Catalysed by mannose-6-phosphate isomerase: Mpi (111867411).
- UDP-glucose <=> UDP-alpha-D-galactose (R00291, EC 5.1.3.2). Catalysed by UDP-glucose 4-epimerase: 111863248, Gale (111867525).
- D-Glucosamine 6-phosphate => D-Fructose 6-phosphate. D-Glucosamine 6-phosphate + H2O <=> D-Fructose 6-phosphate + Ammonia (R00765, EC 3.5.99.6). Catalysed by glucosamine-6-phosphate deaminase: Oscillin (111870833).
- UDP-N-acetyl-alpha-D-glucosamine => Chitin. UDP-N-acetyl-alpha-D-glucosamine + Chitin <=> UDP + Chitin (R02335, EC 2.4.1.16). Catalysed by chitin synthase: 111862174, kkv (111862175).
- Chitin => N-Acetyl-D-glucosamine. Chitin + H2O <=> N-Acetyl-D-glucosamine + Chitin (R01206, EC 3.2.1.14). Catalysed by chitinase: 111862768, Cht11 (111865246), Cht7 (111868818), 111870388, 111872087, 111872194, 111872801, 111872985, 111874950, 111874958.
- N-Acetyl-D-glucosamine 6-phosphate => D-Glucosamine 6-phosphate. N-Acetyl-D-glucosamine 6-phosphate + H2O <=> D-Glucosamine 6-phosphate + Acetate (R02059, EC 3.5.1.25). Catalysed by N-acetylglucosamine-6-phosphate deacetylase: 111874271.
- D-Glucosamine => D-Glucosamine 6-phosphate. ATP + D-Glucosamine <=> ADP + D-Glucosamine 6-phosphate (R01961, EC 2.7.1.1). Catalysed by hexokinase: 111864979, Hex-A.
- Chitin => Chitobiose. Chitin + H2O <=> Chitobiose + Chitin (R02334, EC 3.2.1.14). Catalysed by chitinase: 111862768, Cht11, Cht7, 111870388, 111872087, 111872194, 111872801, 111872985, 111874950, 111874958.
- Chitobiose => N-Acetyl-D-glucosamine. Chitobiose + H2O <=> 2 N-Acetyl-D-glucosamine (R00022, EC 3.2.1.52). Catalysed by hexosaminidase: Hexo2 (111866751), Hexo1 (111869359), 111874796.
- alpha-D-Glucose 6-phosphate <=> beta-D-Fructose 6-phosphate (R02740, EC 5.3.1.9). Catalysed by glucose-6-phosphate isomerase: Pgi (111870814).
- alpha-D-Glucose 6-phosphate <=> D-Fructose 6-phosphate (R13199, EC 5.3.1.9). Catalysed by glucose-6-phosphate isomerase: Pgi.
- D-Fructose => D-Fructose 6-phosphate. ATP + D-Fructose <=> ADP + D-Fructose 6-phosphate (R00760, EC 2.7.1.1). Catalysed by hexokinase: 111864979, Hex-A.
- N-Acetyl-D-galactosamine => N-Acetyl-alpha-D-galactosamine 1-phosphate. N-Acetyl-D-galactosamine + ATP <=> N-Acetyl-alpha-D-galactosamine 1-phosphate + ADP (R08967, EC 2.7.1.157). Catalysed by N-acetylgalactosamine kinase: Galk (111874212).

This pathway is Amino sugar and nucleotide sugar metabolism - Cryptotermes secundus (drywood termite).
KEGG pathway csec00520
Class: Metabolism > Glycan biosynthesis and metabolism

Modules complete in this genome
- UDP-Glc biosynthesis, Glc => UDP-Glc (M00549)
- UDP-Gal biosynthesis, Gal => UDP-Gal (M00554)
- UDP-GlcNAc biosynthesis, eukaryotes, Fru-6P => UDP-GlcNAc (M00892)
- UDP-GlcNAc biosynthesis, GlcNAc => UDP-GlcNAc (M01003)
- GDP-Man biosynthesis, Man => GDP-Man (M01015)
- GDP-Man biosynthesis, Fru-6P => GDP-Man (M01000)
